terminal olefins biosynthesis II

Organism: Calotropis gigantea
Source: CgiganteaCyc enzyme list, placed on PMN pathways by enzyme name (computationally predicted pathway/genome database)

Reactions in order:
1. a long-chain fatty acyl-[acyl-carrier protein] + malonyl-CoA + a reduced two electron carrier + H+ => a terminal olefin + 2 CO2 + a soluble [acyl-carrier protein] + coenzyme A + an oxidized electron carrier (EC 2.3.1; RXN-13260)
   enzyme: fatty-acyl-[acp] elongase/decarboxylase, encoded by CAL_G004326

Genes (1): CAL_G004326

Identifier: PWY-7029
Synonyms: 1-alkenes biosynthesis II
Pathway class: Alkene Biosynthesis
Evidence in the reference record: computational

Summary (from the reference record of this pathway):
General Background Organisms produce hydrocarbons of different types by different mechanisms. Several mechanisms have been described for the production of hydrocarbons from fatty acids or their intermediates, including synthesis of alkanes from fatty aldehydes by decarbonylation (see alkane biosynthesis I and alkane biosynthesis II), synthesis of long-chain olefins by head-to head condensation of fatty acids (see for example hentriaconta-3,6,9,12,15,19,22,25,28-nonaene biosynthesis), and production of alkenes from fatty acids by decarboxylation (see terminal olefins biosynthesis I and terminal olefins biosynthesis II). 1-Alkenes are acyclic hydrocarbons with a single carbon-carbon double bond at the very end of the molecule. Terminal olefins are similar, but may contain additional double bonds throughout the molecule. They are natural products that have important industrial applications as both fuels and chemicals. 1-Alkenes have been reported to occur in both prokaryotes eukaryotes, and are produced by several mechanisms. One such mechanism is the decarbonylation of unsaturated fatty aldehydes [PMID 17731762, 3343228]. However, in some cases the alkenes are synthesized by decarboxylation of free fatty acids. Examples are 1-pentadecene in beetles of the genus Tribolium, 1-heptadecene and related higher unsaturated polyenes in plants such as Carthamus tinctorius [PMID 2583180, 3816783], and C23-C33 dienes and trienes in the green microalga Botryococcus braunii BOT88-2. About This Pathway The locations of double bonds and the stereochemistry of the n-alkadienes produced by the green algae Botryococcus braunii BOT88-2 resemble that of oleate, suggesting that oleate is the direct precursor of the n-alkadienes. Oleate is first extended by successive addition of C2 units derived from malonyl Co-A. Once the appropriate chain length is attained, the compound is decarboxylated and released from the complex. This system that has been named the elongation-decarboxylation mechanism. An isomerization system in Botryococcus braunii converts oleate to elaidate, resulting in production of both cis and trans dienes [PMID 12405558]. The cyanobacterium Synechococcus sp. PCC 7002 produces several terminal olefins [PMID 17731762], the major ones being 1-nonadecene and 1,14-nonadecadiene, although 1-octadecene and an unspecified form of octadecadiene are also formed [PMID 21531827]. These terminal olefins are produced from fatty-acyl-[acp] molecules that are one carbon shorter than the olefins in the same elongation-decarboxylation process that has been described in Botryococcus braunii. In Synechococcus sp. PCC 7002 this transformation is catalyzed by a single large polyketide synthase (PKS) that is encoded by the ols gene [PMID 21531827]. The synthase, which includes eight domains, catalyzes the transfer of the activated fatty acyl from a free carrier protein to an internal acyl-carrier protein module. Once loaded, a central extension module adds two carbons from malonyl-coenzyme A to the acyl-substrate (the third carbon is released as a CO2 molecule) and reduces the β-keto group to a β-hydroxyl. The β-hydroxyl group is activated via sulfation, and subsequently dehydrated, decarboxylated, and finally cleaved off as a terminal olefin [PMID 21531827].
